Lipid metabolism > lipid degradation > fatty acid degradation > alpha-oxidation
Trochodendron aralioides, MapMan bin assignment (PLAZA 5.0)

Identifier: 5.7.3.4
Parent bin: Lipid metabolism > lipid degradation > fatty acid degradation
Child terms with annotated genes: Lipid metabolism > lipid degradation > fatty acid degradation > alpha-oxidation > alpha dioxygenase (2)

Lipid metabolism > lipid degradation > fatty acid degradation > alpha-oxidation > alpha dioxygenase (2):
- TAR629G0435
- TAR622G0437
